Organism: Zea mays

Inferred computationally, by protein orthology, from the curated rice pathway; names of forms and residue numbers follow that pathway's proteins.

Steps in order:

Reaction 1: Aromatic-L-amino-acid decarboxylase
Reaction: L-Trp → CO2 + tryptamine
Takes place in: cytosol
Catalysed by: Tryptophan decarboxylase, aromatic-L-amino-acid decarboxylase activity (EC 4.1.1.28)
Where:
  L-Trp = L-tryptophan zwitterion
  Tryptophan decarboxylase = any of Homologues of Tryptophan decarboxylase (LOC_OS08G04560.1), LOC100281591, Homologues of Tryptophan decarboxylase (LOC_OS01G56380.1), LOC100274380, Homologues of Tryptophan decarboxylase (LOC_OS08G04540.1)
  Homologues of Tryptophan decarboxylase (LOC_OS08G04560.1) = any of LOC100279950, LOC103655034
  Homologues of Tryptophan decarboxylase (LOC_OS01G56380.1) = any of LOC100285936, LOC103631817
  Homologues of Tryptophan decarboxylase (LOC_OS08G04540.1) = any of LOC100383025, LOC103655219
Leads to: step 2
Leads on, in another pathway, to: tryptamine+H2O+O2->ammonia+indole acetaldehyde+H2O2; tryptamine+O2+NADPH->N-hydroxyl-tryptamine+H2O+NADP+

Reaction 2: Strictosidine synthase
Reaction: tryptamine + secologanin → strictosidine + H2O
Takes place in: cytosol
Catalysed by: strictosidine synthase, strictosidine synthase activity (EC 3.5.99.13)
Where:
  strictosidine = 3alpha(S)-strictosidine
  strictosidine synthase = any of Homologues of strictosidine synthase (LOC_OS08G07810.1), LOC100283635, LOC103639328, Homologues of SMP-30/Gluconolaconase/LRE-like region containing protein (LOC_OS08G34330.1), LOC100274166, LOC100194175
  Homologues of strictosidine synthase (LOC_OS08G07810.1) = any of Zm00001eb367640, LOC103636491, Zm00001d029108, LOC103636493, Zm00001d029111, Zm00001eb367580, Zm00001eb366490, Zm00001d012373, Zm00001d029115, LOC103634723, LOC103636496, LOC103636435
  Homologues of SMP-30/Gluconolaconase/LRE-like region containing protein (LOC_OS08G34330.1) = any of Zm00001eb367640, LOC103636491, Zm00001d029108, LOC103636493, Zm00001d029111, Zm00001eb367580, Zm00001eb366490, Zm00001d029115, LOC103634723, LOC103636496, LOC103636435

Participating genes (24): LOC100194175, LOC100274166, LOC100274380, LOC100279950, LOC100281591, LOC100283635, LOC100285936, LOC100383025, LOC103631817, LOC103634723, LOC103636435, LOC103636491, LOC103636493, LOC103636496, LOC103639328, LOC103655034, LOC103655219, Zm00001d012373, Zm00001d029108, Zm00001d029111, Zm00001d029115, Zm00001eb366490, Zm00001eb367580, Zm00001eb367640

Name of the pathway: Secologanin and strictosidine biosynthesis
Plant Reactome R-ZMA-1119438; GO: terpenoid biosynthetic process (GO:0016114)

Parent pathway: Secondary metabolism